Lipoprotein biosynthesis (diacylglyceryl transfer) in Corynebacterium yudongzhengii

Class: Protein modification. Proteins placed by automatic annotation (unreviewed entries).

Member: phosphatidylglycerol--prolipoprotein diacylglyceryl transferase (EC 2.5.1.145). Genes: lgt (DF222_06610, A0A2U1T6H8)
  L-cysteinyl-[prolipoprotein] + a 1,2-diacyl-sn-glycero-3-phospho-(1'-sn-glycerol) = an S-1,2-diacyl-sn-glyceryl-L-cysteinyl-[prolipoprotein] + sn-glycerol 1-phosphate + H(+) [RHEA:56712]
